One subsystem of Gut microbiome atlas model msp_0640, a genome-scale metabolic model of unclassified Oscillibacter (metagenomic species pangenome msp_0640): 5 reactions.
The model file names no subsystems; reactions are grouped by the subsystem or pathway that their identifiers have in BiGG, VMH, KEGG or MetaCyc, so a group may be only a fragment of its pathway.

1. myo-Inositol 1-phosphate phosphahydrolase, EC 3.1.3.25
   H2O + Inositol 1-phosphate -> Phosphate + H+ + L-Inositol  (cytosol)

2. myo-Inositol 4-phosphate phosphahydrolase, EC 3.1.3.25
   H2O + Inositol 4-phosphate -> Phosphate + H+ + L-Inositol  (cytosol)

3. 2,4,6/3,5-Pentahydroxycyclohexanone hydro-lyase, EC 4.2.1.44
   2-Inosose -> H2O + DKDI  (cytosol)

4. rxn12147, EC 3.7.1.-, 3.7.1.22
   H2O + DKDI -> H+ + 5-Deoxy glucuronic acid  (cytosol)

5. rxn12146, EC 5.3.1.-
   5-Deoxy glucuronic acid <-> DKH  (cytosol)

Subsystem: Inositol phosphate metabolism